Coenzyme metabolism > tetrapyrrole biosynthesis > siroheme biosynthesis > sirohydrochlorin ferrochelatase
Marchantia polymorpha, MapMan bin assignment (MapMan store resource 538)

Identifier: 7.12.3.2
Parent bin: Coenzyme metabolism > tetrapyrrole biosynthesis > siroheme biosynthesis

Genes assigned to this bin (1):
- mapoly0034s0026
